GMP biosynthesis in Emberiza fucata

Class: Purine metabolism. Proteins placed by automatic annotation (unreviewed entries).

Sub-pathway: GMP from XMP (L-Gln route)
Step 1 of 1: GMP synthase (glutamine-hydrolyzing) (EC 6.3.5.2). Genes: Gmps (EMBFUC_R09929, A0A7K4VQK8)
  XMP + L-glutamine + ATP + H2O = GMP + L-glutamate + AMP + diphosphate + 2 H(+) [RHEA:11680]
